Organism: Rattus norvegicus (translated from human by orthology)
Evidence: text mining, prediction, high-throughput screens or automatic expansion of pathway diagrams; not curated as such by hand

Text-mined or predicted regulation:
Transcription factors without a cited paper, each regulates transcription of [this gene product]: A0A8I5ZMQ8, Fos, Foxa1, Gata2, Gata3, Hnf4a, Tfap2c [PAZAR, DoRothEA confidence D]

Target: Nbeal1
Identifier: A0A8I6AQT8